Organism: Mariniphaga anaerophila. Proteins placed by automatic annotation (unreviewed entries).

Sub-pathway: (S)-tetrahydrodipicolinate from L-aspartate
Step 1 of 4: aspartate kinase (EC 2.7.2.4). Genes: SAMN05444274_103305 (A0A1M4YCM4), SAMN05444274_105113 (A0A1M5BEV6)
  L-aspartate + ATP = 4-phospho-L-aspartate + ADP [RHEA:23776]
Step 1 of 4: aspartate kinase (EC 2.7.2.4); homoserine dehydrogenase (EC 1.1.1.3). Genes: SAMN05444274_102356 (A0A1M4W7X5)
  L-aspartate + ATP = 4-phospho-L-aspartate + ADP [RHEA:23776]
  L-homoserine + NADP(+) = L-aspartate 4-semialdehyde + NADPH + H(+) [RHEA:15761]
  L-homoserine + NAD(+) = L-aspartate 4-semialdehyde + NADH + H(+) [RHEA:15757]
Step 2 of 4: aspartate-semialdehyde dehydrogenase (EC 1.2.1.11). Genes: asd (SAMN05444274_103439, A0A1M4YR84)
  L-aspartate 4-semialdehyde + phosphate + NADP(+) = 4-phospho-L-aspartate + NADPH + H(+) [RHEA:24284]
Step 3 of 4: 4-hydroxy-tetrahydrodipicolinate synthase (EC 4.3.3.7). Genes: dapA (SAMN05444274_10771, A0A1M5DF82)
  L-aspartate 4-semialdehyde + pyruvate = (2S,4S)-4-hydroxy-2,3,4,5-tetrahydrodipicolinate + H2O + H(+) [RHEA:34171]

Sub-pathway: LL-2,6-diaminopimelate from (S)-tetrahydrodipicolinate (aminotransferase route)
Step 1 of 1: LL-diaminopimelate aminotransferase (EC 2.6.1.83). Genes: dapL (SAMN05444274_106189, A0A1M5CMX8)
  (2S,6S)-2,6-diaminopimelate + 2-oxoglutarate = (S)-2,3,4,5-tetrahydrodipicolinate + L-glutamate + H2O + H(+) [RHEA:23988]

Sub-pathway: DL-2,6-diaminopimelate from LL-2,6-diaminopimelate
Step 1 of 1: diaminopimelate epimerase (EC 5.1.1.7). Genes: dapF (SAMN05444274_106190, A0A1M5CMS9)
  (2S,6S)-2,6-diaminopimelate = meso-2,6-diaminopimelate [RHEA:15393]

Sub-pathway: L-lysine from DL-2,6-diaminopimelate
Step 1 of 1: diaminopimelate decarboxylase (EC 4.1.1.20). Genes: lysA (SAMN05444274_106191, A0A1M5CN35)
  meso-2,6-diaminopimelate + H(+) = L-lysine + CO2 [RHEA:15101]

Pathway: L-lysine biosynthesis via DAP pathway (amino-acid biosynthesis) in Mariniphaga anaerophila.
